One subsystem of EMBL GEMs Burkholderia ubonensis MSMB22, a genome-scale metabolic model of Burkholderia ubonensis MSMB22: 24 reactions and 4 genes.
The model file names no subsystems; reactions are grouped by the subsystem or pathway that their identifiers have in BiGG, VMH, KEGG or MetaCyc, so a group may be only a fragment of its pathway.

1. 3 Hydroxyacyl ACPCoA Transacylase
   (R)-3-Hydroxydecanoyl-[acyl-carrier protein] + CoA <=> Acyl carrier protein + (R)-Hydroxydecanoyl-CoA  (cytosol)
   Genes: WP_045563854.1

2. 3 Hydroxyacyl ACPCoA Transacylase
   (R)-3-Hydroxydodecanoyl-[acyl-carrier protein] + CoA <=> Acyl carrier protein + (R)-3-Hydroxydodecanoyl-CoA  (cytosol)
   Genes: WP_045563854.1

3. 3 Hydroxyacyl ACPCoA Transacylase
   (R)-3-Hydroxytetradecanoyl-[acyl-carrier protein] + CoA <=> Acyl carrier protein + (R)-3-hydroxytetradecanoyl-coa  (cytosol)
   Genes: WP_045563854.1

4. 3 Hydroxyacyl ACPCoA Transacylase
   (R)-3-Hydroxyhexanoyl-[acyl-carrier protein] + CoA <=> Acyl carrier protein + (R)-Hydroxyhexanoyl-CoA  (cytosol)
   Genes: WP_045563854.1

5. 3 Hydroxyacyl ACPCoA Transacylase
   (R)-3-Hydroxyoctanoyl-[acyl-carrier protein] + CoA <=> Acyl carrier protein + (R)-Hydroxyoctanoyl-CoA  (cytosol)
   Genes: WP_045563854.1

6. PHAPC80
   (R)-Hydroxyoctanoyl-CoA + Medium-chain length Polyhydroxyalkanoate growing. => CoA + C8:0-Medium-chain length Polyhydroxyalkanoate.  (cytosol)
   Genes: WP_042584140.1

7. DPHAPC80
   CoA + C8:0-Medium-chain length Polyhydroxyalkanoate. => (R)-Hydroxyoctanoyl-CoA + Medium-chain length Polyhydroxyalkanoate growing.  (cytosol)
   Genes: WP_045563965.1

8. 3R  3 Hydroxyacyl CoANADP oxidoreductase, EC 1.1.1.36
   3-Oxooctanoyl-CoA + H+ + NADPH <=> NADP+ + (R)-Hydroxyoctanoyl-CoA  (cytosol)
   Genes: WP_010091831.1

9. PHAPC100
   (R)-Hydroxydecanoyl-CoA + Medium-chain length Polyhydroxyalkanoate growing. => CoA + C10:0-Medium-chain length Polyhydroxyalkanoate.  (cytosol)
   Genes: WP_042584140.1

10. DPHAPC100
   CoA + C10:0-Medium-chain length Polyhydroxyalkanoate. => (R)-Hydroxydecanoyl-CoA + Medium-chain length Polyhydroxyalkanoate growing.  (cytosol)
   Genes: WP_045563965.1

11. 3R  3 Hydroxyacyl CoANADP oxidoreductase, EC 1.1.1.36
   3-Oxodecanoyl-CoA + H+ + NADPH <=> NADP+ + (R)-Hydroxydecanoyl-CoA  (cytosol)
   Genes: WP_010091831.1

12. PHAPC120
   (R)-3-Hydroxydodecanoyl-CoA + Medium-chain length Polyhydroxyalkanoate growing. => CoA + C12:0-Medium-chain length Polyhydroxyalkanoate.  (cytosol)
   Genes: WP_042584140.1

13. DPHAPC120
   CoA + C12:0-Medium-chain length Polyhydroxyalkanoate. => (R)-3-Hydroxydodecanoyl-CoA + Medium-chain length Polyhydroxyalkanoate growing.  (cytosol)
   Genes: WP_045563965.1

14. R  Hydroxyacyl CoANADP oxidoreductase
   3-Oxododecanoyl-CoA + H+ + NADPH <=> NADP+ + (R)-3-Hydroxydodecanoyl-CoA  (cytosol)
   Genes: WP_010091831.1

15. PHAPC121
   (R)-Hydroxydodecanoyl-5-en-CoA + Medium-chain length Polyhydroxyalkanoate growing. => CoA + C12:1-Medium-chain length Polyhydroxyalkanoate.  (cytosol)
   Genes: WP_042584140.1

16. DPHAPC121
   CoA + C12:1-Medium-chain length Polyhydroxyalkanoate. => (R)-Hydroxydodecanoyl-5-en-CoA + Medium-chain length Polyhydroxyalkanoate growing.  (cytosol)
   Genes: WP_045563965.1

17. PHAPC140
   (R)-3-hydroxytetradecanoyl-coa + Medium-chain length Polyhydroxyalkanoate growing. => CoA + C14:0-Medium-chain length Polyhydroxyalkanoate.  (cytosol)
   Genes: WP_042584140.1

18. DPHAPC140
   CoA + C14:0-Medium-chain length Polyhydroxyalkanoate. => (R)-3-hydroxytetradecanoyl-coa + Medium-chain length Polyhydroxyalkanoate growing.  (cytosol)
   Genes: WP_045563965.1

19. 3R  3 Hydroxyacyl CoANADP oxidoreductase, EC 1.1.1.36
   3-Oxotetradecanoyl-CoA + H+ + NADPH <=> NADP+ + (R)-3-hydroxytetradecanoyl-coa  (cytosol)
   Genes: WP_010091831.1

20. PHAPC141
   (R)-3-hydroxy-cis-myristol-7-eoyl-CoA + Medium-chain length Polyhydroxyalkanoate growing. => CoA + C14:1-Medium-chain length Polyhydroxyalkanoate.  (cytosol)
   Genes: WP_042584140.1

21. DPHAPC141
   CoA + C14:1-Medium-chain length Polyhydroxyalkanoate. => (R)-3-hydroxy-cis-myristol-7-eoyl-CoA + Medium-chain length Polyhydroxyalkanoate growing.  (cytosol)
   Genes: WP_045563965.1

22. PHAPC60
   (R)-Hydroxyhexanoyl-CoA + Medium-chain length Polyhydroxyalkanoate growing. => CoA + C6:0-Medium-chain length Polyhydroxyalkanoate  (cytosol)
   Genes: WP_042584140.1

23. DPHAPC60
   CoA + C6:0-Medium-chain length Polyhydroxyalkanoate => (R)-Hydroxyhexanoyl-CoA + Medium-chain length Polyhydroxyalkanoate growing.  (cytosol)
   Genes: WP_045563965.1

24. 3R  3 Hydroxyacyl CoANADP oxidoreductase, EC 1.1.1.36
   3-Oxohexanoyl-CoA + H+ + NADPH <=> NADP+ + (R)-Hydroxyhexanoyl-CoA  (cytosol)
   Genes: WP_010091831.1

Subsystem: PHAs Metabolism